A KEGG organism pathway
Organism: Camelus bactrianus (Bactrian camel) (Eukaryotes > Animals > Mammals > Artiodactyla)
The steps and any description are KEGG's general ones. This genome's genes are matched to them by orthology.

Interactions and regulation (reference wiring, genes placed by orthology):
ITPR1/ITPR3 is linked to NOS1 and CALM3 group (CALM3, CALML4, CALML6, CALM2, CALM1, 105074723 [CALM]) via Calcium cation.
CALM3 group activates CAMK2D group (CAMK2D, CAMK2A, CAMK2G, CAMK2B).
CAMK2D group activates NOS1 by phosphorylation.
CAMK2D group indirectly activates MAPK1/MAPK3.
NOS1 is linked to MAPK1/MAPK3 and RASD1 via Nitric oxide.
RASD1 activates GNAI1 group (GNAI1, GNAI3, GNAI2, GNAO1, GNB1, GNB2, GNB3, GNB4, GNB5, GNG3, GNG4, GNG8, GNG11, GNG14, GNG13, GNGT1, 105069319 [GNG4]).
GNAI1 group indirectly activates MAPK1/MAPK3.
MAPK1/MAPK3 activates RPS6KA5 by phosphorylation.
RPS6KA5 activates CREB1 by phosphorylation.
CREB1 induces expression of PER1/PER2/PER3 and FOS.
RYR2/RYR3 is linked to NOS1 and CALM3 group via Calcium cation.
L-Glutamate is linked to GRIA1 group (GRIA1, GRIA2, GRIA3, GRIA4) and GRIN1 group (GRIN1, GRIN2A, GRIN2B, GRIN2C) (relation type not given).
GRIN1 group is linked to NOS1 and CALM3 group via Calcium cation.
GRIN1 group indirectly activates CACNA1G/CACNA1H/CACNA1I.
CACNA1G/CACNA1H/CACNA1I is linked to NOS1 and CALM3 group via Calcium cation.
GRIA1 group indirectly activates GRIN1 group.
GRIN1 group indirectly activates CACNA1C/CACNA1D.
CACNA1C/CACNA1D is linked to CALM3 group and NOS1 via Calcium cation.
NOS1 is linked to GUCY1A2 group (GUCY1A2, GUCY1A1, GUCY1B1, 105066302 [GUCY1B]) via Nitric oxide.
GUCY1A2 group is linked to PRKG1/PRKG2 via 3',5'-Cyclic GMP.
PRKG1/PRKG2 indirectly activates CREB1.
ADCYAP1 activates ADCYAP1R1.
ADCYAP1R1 activates GNAS group (GNAS, GNB1, GNB2, GNB3, GNB4, GNB5, GNG3, GNG4, GNG8, GNG11, GNG14, GNG13, GNGT1, 105071802 [GNAS], 105069319 [GNG4]).
GNAS group activates ADCY1 group (ADCY1, ADCY2, ADCY3, ADCY4, ADCY5, ADCY6, ADCY7, ADCY8, ADCY9, ADCY10, 105083904 [ADCY10]).
ADCY1 group is linked to PRKACA/PRKACB via 3',5'-Cyclic AMP.
PRKACA/PRKACB activates CREB1 by phosphorylation.
PRKACA/PRKACB indirectly activates RPS6KA5.
ADCYAP1R1 activates GNAS/105071802 [GNAS].
GNAS/105071802 [GNAS] activates ADCY1 group.
GNAS/105071802 [GNAS] dissociates from GNB1 group (GNB1, GNB2, GNB3, GNB4, GNB5, GNG3, GNG4, GNG8, GNG11, GNG14, GNG13, GNGT1, 105069319 [GNG4]).
GNB1 group indirectly activates MAPK1/MAPK3.
RASD1 indirectly inhibits GNB1 group and PRKACA/PRKACB.
Melatonin is linked to MTNR1B and MTNR1A (relation type not given).
MTNR1B activates GNAI3 group (GNAI1, GNAI3, GNAI2, GNB1, GNB2, GNB3, GNB4, GNB5, GNG3, GNG4, GNG8, GNG11, GNG14, GNG13, GNGT1, 105069319 [GNG4]) and GNAQ group (GNAQ, GNB1, GNB2, GNB3, GNB4, GNB5, GNG3, GNG4, GNG8, GNG11, GNG14, GNG13, GNGT1, 105069319 [GNG4]).
GNAI3 group inhibits ADCY1 group.
GNAQ group activates PLCB3 group (PLCB3, PLCB2, PLCB4, PLCB1).
PLCB3 group is linked to PRKCA/PRKCB/PRKCG via Diacylglycerol.
MTNR1A activates GNAI3 group.
GNAI3 group activates KCNJ3 group (KCNJ3, KCNJ6, KCNJ9, KCNJ5).

Genes:
CALM3 (105062547): calmodulin [K02183]
CALML4 (105069522): calmodulin-like protein 4 [K02183]
CALML6 (105071194): LOW QUALITY PROTEIN: calmodulin-like protein 6 [K02183]
105074723: calmodulin-like [K02183]
CALM2 (105079032): calmodulin [K02183]
CALM1 (105079857): calmodulin [K02183]
PER2 (105063545): period circadian protein 2 [K02633]
PRKCA (105063941): protein kinase C alpha type [K02677; EC 2.7.11.13]
MTNR1A (105067737): melatonin receptor type 1A [K04285]
MTNR1B (105083508): melatonin receptor type 1B [K04286]
PRKACA (105068302): cAMP-dependent protein kinase catalytic subunit alpha isoform X1 [K04345; EC 2.7.11.11]
PRKACB (105075498): cAMP-dependent protein kinase catalytic subunit beta isoform X1 [K04345; EC 2.7.11.11]
GNG14 (105068344): guanine nucleotide-binding protein G(I)/G(S)/G(O) subunit gamma-7 [K04347]
MAPK1 (105069349): mitogen-activated protein kinase 1 [K04371; EC 2.7.11.24]
MAPK3 (105082839): mitogen-activated protein kinase 3 [K04371; EC 2.7.11.24]
FOS (105075289): proto-oncogene c-Fos [K04379]
RPS6KA5 (105079861): ribosomal protein S6 kinase alpha-5 [K04445; EC 2.7.11.1]
CAMK2D (105067142): calcium/calmodulin-dependent protein kinase type II subunit delta [K04515; EC 2.7.11.17]
CAMK2A (105074295): calcium/calmodulin-dependent protein kinase type II subunit alpha isoform X1 [K04515; EC 2.7.11.17]
CAMK2G (105075360): calcium/calmodulin-dependent protein kinase type II subunit gamma [K04515; EC 2.7.11.17]
CAMK2B (105080692): calcium/calmodulin-dependent protein kinase type II subunit beta [K04515; EC 2.7.11.17]
GNAO1 (105078712): guanine nucleotide-binding protein G(o) subunit alpha [K04534]
GNB1 (105071051): guanine nucleotide-binding protein G(I)/G(S)/G(T) subunit beta-1 [K04536]
GNB2 (105067755): guanine nucleotide-binding protein G(I)/G(S)/G(T) subunit beta-2 [K04537]
GNB4 (105063316): guanine nucleotide-binding protein subunit beta-4 isoform X1 [K04538]
GNB5 (105080494): guanine nucleotide-binding protein subunit beta-5 [K04539]
GNG3 (105070137): guanine nucleotide-binding protein G(I)/G(S)/G(O) subunit gamma-3 [K04540]
105069319: guanine nucleotide-binding protein G(I)/G(S)/G(O) subunit gamma-4-like [K04541]
GNG4 (105075111): guanine nucleotide-binding protein G(I)/G(S)/G(O) subunit gamma-4 [K04541]
GNG8 (105062549): guanine nucleotide-binding protein G(I)/G(S)/G(O) subunit gamma-8 isoform X1 [K04544]
GNG11 (105082939): guanine nucleotide-binding protein G(I)/G(S)/G(O) subunit gamma-11 [K04546]
GNG13 (105065706): guanine nucleotide-binding protein G(I)/G(S)/G(O) subunit gamma-13 [K04547]
GNGT1 (105082944): guanine nucleotide-binding protein G(T) subunit gamma-T1 [K04548]
ADCYAP1R1 (105081840): pituitary adenylate cyclase-activating polypeptide type I receptor [K04587]
GNAI1 (105062385): guanine nucleotide-binding protein G(i) subunit alpha-1 [K04630]
GNAI3 (105063651): guanine nucleotide-binding protein G(k) subunit alpha [K04630]
GNAI2 (105080234): guanine nucleotide-binding protein G(i) subunit alpha-2 [K04630]
105071802: guanine nucleotide-binding protein G(s) subunit alpha [K04632]
GNAS (105071803): neuroendocrine secretory protein 55 [K04632]
GNAQ (105067298): guanine nucleotide-binding protein G(q) subunit alpha [K04634]
CACNA1C (105076642): voltage-dependent L-type calcium channel subunit alpha-1C [K04850]
CACNA1D (105079596): voltage-dependent L-type calcium channel subunit alpha-1D [K04851]
CACNA1G (105064616): voltage-dependent T-type calcium channel subunit alpha-1G isoform X1 [K04854]
CACNA1H (105062388): voltage-dependent T-type calcium channel subunit alpha-1H [K04855]
CACNA1I (105073200): voltage-dependent T-type calcium channel subunit alpha-1I [K04856]
ITPR1 (105074761): LOW QUALITY PROTEIN: inositol 1,4,5-trisphosphate receptor type 1 [K04958]
ITPR3 (105064212): inositol 1,4,5-trisphosphate receptor type 3 [K04960]
RYR2 (105075121): ryanodine receptor 2 [K04962]
RYR3 (105076866): ryanodine receptor 3 [K04963]
KCNJ3 (105081914): G protein-activated inward rectifier potassium channel 1 isoform X1 [K04997]
KCNJ5 (105071238): G protein-activated inward rectifier potassium channel 4 [K04999]
KCNJ6 (105072485): G protein-activated inward rectifier potassium channel 2 [K05000]
KCNJ9 (105069587): G protein-activated inward rectifier potassium channel 3 [K05002]
GRIA1 (105080908): glutamate receptor 1 isoform X1 [K05197]
GRIA2 (105069377): glutamate receptor 2 isoform X1 [K05198]
GRIA3 (105075945): glutamate receptor 3 isoform X1 [K05199]
GRIA4 (105062795): glutamate receptor 4 [K05200]
GRIN1 (105073396): glutamate receptor ionotropic, NMDA 1 [K05208]
GRIN2A (105073899): glutamate receptor ionotropic, NMDA 2A isoform X1 [K05209]
GRIN2B (105062245): glutamate receptor ionotropic, NMDA 2B [K05210]
GRIN2C (105065809): glutamate receptor ionotropic, NMDA 2C [K05211]
ADCYAP1 (105071402): pituitary adenylate cyclase-activating polypeptide [K05262]
PLCB3 (105070632): 1-phosphatidylinositol 4,5-bisphosphate phosphodiesterase beta-3 [K05858; EC 3.1.4.11]
PLCB2 (105077045): 1-phosphatidylinositol 4,5-bisphosphate phosphodiesterase beta-2 [K05858; EC 3.1.4.11]
PLCB4 (105082996): 1-phosphatidylinositol 4,5-bisphosphate phosphodiesterase beta-4 [K05858; EC 3.1.4.11]
PLCB1 (105082997): 1-phosphatidylinositol 4,5-bisphosphate phosphodiesterase beta-1 isoform X1 [K05858; EC 3.1.4.11]
CREB1 (105072963): cyclic AMP-responsive element-binding protein 1 isoform X1 [K05870]
PRKG1 (105081869): cGMP-dependent protein kinase 1 isoform X1 [K07376; EC 2.7.11.12]
GNB3 (105071086): guanine nucleotide-binding protein G(I)/G(S)/G(T) subunit beta-3 [K07825]
RASD1 (105082321): dexamethasone-induced Ras-related protein 1 [K07843]
ADCY1 (105080525): adenylate cyclase type 1 [K08041; EC 4.6.1.1]
ADCY2 (105081234): adenylate cyclase type 2 [K08042; EC 4.6.1.1]
ADCY3 (105063873): adenylate cyclase type 3 isoform X1 [K08043; EC 4.6.1.1]
ADCY4 (105068818): adenylate cyclase type 4 [K08044; EC 4.6.1.1]
ADCY5 (105081635): adenylate cyclase type 5 [K08045; EC 4.6.1.1]
ADCY6 (105076187): adenylate cyclase type 6 [K08046; EC 4.6.1.1]
ADCY7 (105074271): adenylate cyclase type 7 isoform X1 [K08047; EC 4.6.1.1]
ADCY8 (105082946): adenylate cyclase type 8 [K08048; EC 4.6.1.1]
ADCY9 (105064797): adenylate cyclase type 9 [K08049; EC 4.6.1.1]
ADCY10 (105068061): adenylate cyclase type 10 [K11265; EC 4.6.1.1]
105083904: adenylate cyclase type 10-like [K11265; EC 4.6.1.1]
GUCY1A2 (105067608): guanylate cyclase soluble subunit alpha-2 [K12318; EC 4.6.1.2]
GUCY1A1 (105069394): guanylate cyclase soluble subunit alpha-3 [K12318; EC 4.6.1.2]
105066302: guanylate cyclase soluble subunit beta-2-like [K12319; EC 4.6.1.2]
GUCY1B1 (105069370): guanylate cyclase soluble subunit beta-1 [K12319; EC 4.6.1.2]
NOS1 (105075702): nitric oxide synthase, brain [K13240; EC 1.14.13.39]
PRKG2 (105084003): cGMP-dependent protein kinase 2 [K19477; EC 2.7.11.12]
PRKCB (105073669): LOW QUALITY PROTEIN: protein kinase C beta type [K19662; EC 2.7.11.13]
PRKCG (105074322): protein kinase C gamma type [K19663; EC 2.7.11.13]
PER1 (105077531): period circadian protein 1 [K21944]
PER3 (105071174): period circadian protein 3 [K21945]

The pathway described above: Circadian entrainment - Camelus bactrianus (Bactrian camel)
KEGG pathway cbai04713
Class: Organismal Systems > Environmental adaptation

Circadian entrainment is a fundamental property by which the period of the internal biological clock is entrained by recurring exogenous signals, such that the organism's endocrine and behavioral rhythms are synchronized to environmental cues. In mammals, a master clock is located in the suprachiasmatic nuclei (SCN) of the hypothalamus and may synchronize circadian oscillators in peripheral tissues. Light signal is the dominant synchronizer for master SCN clock. Downstream from the retina, glutamate and PACAP are released and trigger the activation of signal transduction cascades, including CamKII and nNOS activity, cAMP- and cGMP-dependent protein kinases, and mitogen-activated protein kinase (MAPK). Of non-photic entrainment, important phase shifting capabilities have been found for melatonin, which inhibits light-induced phase shifts through inhibition of adenylate cyclase (AC). Multiple entrainment pathways converge into CREB regulation. In turn, phosphorylated CREB activates clock gene expression.
